Organism: Spirodela polyrhiza
Source: SpirodelaCyc enzyme list, placed on PMN pathways by enzyme name (computationally predicted pathway/genome database)

Reaction steps:
1. (2E,6E)-farnesyl diphosphate + 3-methylbut-3-en-1-yl diphosphate => geranylgeranyl diphosphate + diphosphate (EC 2.5.1.29)
   enzyme: geranylgeranyl diphosphate synthase, encoded by SPIPO18G0029700
2. geranylgeranyl diphosphate + NADPH + H+ => dihydrogeranylgeranyl diphosphate + NADP+ (EC 1.3.1)
   enzyme: geranylgeranyl diphosphate reductase, encoded by SPIPO0G0116900
3. dihydrogeranylgeranyl diphosphate + NADPH + H+ => tetrahydrogeranylgeranyl diphosphate + NADP+ (EC 1.3.1)
   enzyme: dihydrogeranylgeranyl diphosphate reductase, encoded by SPIPO0G0116900
4. tetrahydrogeranylgeranyl diphosphate + NADPH + H+ => phytyl diphosphate + NADP+ (EC 1.3.1)
   enzyme: tetrahydrogeranylgeranyl diphosphate reductase, encoded by SPIPO0G0116900
5. chorismate => isochorismate (EC 5.4.4.2)
   enzyme: isochorismate synthase, encoded by SPIPO8G0033400
6. H+ + isochorismate + 2-oxoglutarate => (1R,2S,5S,6S)-2-succinyl-5-enolpyruvyl-6-hydroxycyclohex-3-ene-1-carboxylate + CO2 (EC 2.2.1.9)
   enzyme: 2-succinyl-5-enolpyruvyl-6-hydroxy-3-cyclohexene-1-carboxylate synthase, encoded by SPIPO12G0014500, SPIPO12G0014400
7. (1R,2S,5S,6S)-2-succinyl-5-enolpyruvyl-6-hydroxycyclohex-3-ene-1-carboxylate => (1R,6R)-6-hydroxy-2-succinylcyclohexa-2,4-diene-1-carboxylate + pyruvate (EC 4.2.99.20)
   enzyme: (1R,6R)-2-succinyl-6-hydroxy-2,4-cyclohexadiene-1-carboxylate synthase, encoded by SPIPO12G0014500, SPIPO12G0014400
8. (1R,6R)-6-hydroxy-2-succinylcyclohexa-2,4-diene-1-carboxylate => 2-succinylbenzoate + H2O (EC 4.2.1.113)
   enzyme: o-succinylbenzoate synthase, encoded by SPIPO12G0014500, SPIPO12G0014400
9. 2-succinylbenzoate + coenzyme A + ATP => 4-(2'-carboxyphenyl)-4-oxobutyryl-CoA + AMP + diphosphate (EC 6.2.1.26)
   no enzyme is linked to this step in the database
10. H+ + 4-(2'-carboxyphenyl)-4-oxobutyryl-CoA => 1,4-dihydroxy-2-naphthoyl-CoA + H2O (EC 4.1.3.36)
   enzyme: 1,4-dihydroxy-2-naphthoyl-CoA synthase, encoded by SPIPO18G0023200
11. 1,4-dihydroxy-2-naphthoyl-CoA + H2O => H+ + 1,4-dihydroxy-2-naphthoate + coenzyme A (EC 3.1.2.28)
   enzyme: 1,4-dihydroxy-2-naphthoyl-CoA hydrolase, encoded by SPIPO12G0014500, SPIPO12G0014400, SPIPO0G0024500, SPIPO6G0015200, SPIPO11G0063700
12. 1,4-dihydroxy-2-naphthoate + an oxidized electron carrier => 2-carboxy-1,4-naphthoquinone + a reduced two electron carrier
   no enzyme is linked to this step in the database
13. 2-carboxy-1,4-naphthoquinone + phytyl diphosphate + H+ => demethylphylloquinone + diphosphate + CO2 (EC 2.5.1.130)
   enzyme: 1,4-dihydroxy-2-naphthoate phytyltransferase, encoded by SPIPO15G0016300
14. demethylphylloquinone + NADPH + H+ => demethylphylloquinol + NADP+ (EC 1.6.5.12)
   enzyme: demethylphylloquinone dehydrogenase, encoded by SPIPO4G0107800, SPIPO7G0023000
15. S-adenosyl-L-methionine + demethylphylloquinol => phylloquinol + S-adenosyl-L-homocysteine + H+ (EC 2.1.1.329)
   enzyme: demethylphylloquinol methyltransferase, encoded by SPIPO8G0057100

Genes (13): SPIPO18G0029700, SPIPO0G0116900, SPIPO8G0033400, SPIPO12G0014500, SPIPO12G0014400, SPIPO18G0023200, SPIPO0G0024500, SPIPO6G0015200, SPIPO11G0063700, SPIPO15G0016300, SPIPO4G0107800, SPIPO7G0023000, SPIPO8G0057100

This is the pathway superpathway of phylloquinol biosynthesis

Identifier: PWY-5863
Synonyms: superpathway of phylloquinone biosynthesis
Pathway class: Phylloquinol Biosynthesis
Sub-pathways: geranylgeranyl diphosphate biosynthesis; phytyl diphosphate biosynthesis; 2-carboxy-1,4-naphthoquinol biosynthesis; phylloquinol biosynthesis
Linked pathways: (2E,6E)-farnesyl diphosphate -> trans, trans-farnesyl diphosphate biosynthesis; chorismate -> chorismate biosynthesis I

Summary (from the reference record of this pathway):
General Background: Phylloquinone (vitamin K1, 2-methyl-3-phytyl-1,4-naphthoquinone) acts as the electron transfer cofactor A1 of photosystem I (PS I) in higher plants and cyanobacteria. In non-photosynthetic microbes the very similar compound a menaquinone plays an essential role in several anaerobic electron transport systems [PMID 8626063]. The chemical structure of menaquinone (vitamin K2) exhibits a partly unsaturated side chain consisting most often 7 prenyl units, whereas phylloquinone consists of a mostly saturated phytyl side chain of 4 units [PMID 15686525]. The biosynthesis of phylloquinone was studied in detail in the cyanobacterium Synechocystis sp. PCC 6803 and the genes encoding enzymes of this pathway were identified by comparison with genes encoding enzymes of the menaquinone biosynthetic pathway in Escherichia coli (see menaquinol-8 biosynthesis) [PMID 8626063]. With the isolation and functional confirmation of the homolog genes in Synechocystis encoding for MONOMER-13822, MONOMER-13896 [PMID 10722690], demethylphylloquinol methyltransferase [PMID 11772039], MONOMER-13897 and O-succinylbenzoate synthase, most of the enzymatic steps of the phylloquinone bisoynthesis have been determined and proven to be highly identical with those in the menaquinone biosynthesis. The biosynthesis of certain components of the multienzyme complex PS I (such as phylloquinone) in cyanobacteria and plants have been found to follow analogous routes, including corresponding enzymatic activities, reflecting the phylogenetic origin of PS I in photosynthetic microbes. About this Pathway: The enzymatic steps involved in the biosynthesis of phylloquinone in cyanobacteria and plants are almost identical to the biosynthetic route leading to the microbial complement menaquinone. The discernible step between phylloquinone and menaquinone biosynthesis is the prenylation of 1,4-dihydroxy-2-naphthoate (DHNA). The DHNA phytyltransferase catalyzes the attachment of a C-20 phytyl side chain leading to demethylphylloquinone [PMID 15686525], whereas microbial DHNA prenyltransferases attache a multiprenyl side chain, forming demethylmenaquinones. The length of the side chain varies among different species. It has been found that phylloquinone is not absolutely required for efficient electron transfer in PS I [PMID 10722690]. At least in Synechocystis sp. PCC 6803, benzoquinones such as plastoquinone-9, which usually act as secondary electron acceptors in PS II [PMID 11470786, 15681848], can efficiently replace phylloquinone in the A1-site of PS I as a one-electron cofactor. However, as shown in both Arabidopsis and Synechocystis sp. PCC 6803 mutants, the deficiency of phylloquinone causes distortions in the thylakoid structure of chloroplasts, decreases the content of PS I, and affects the functionality of PS II [PMID 15686525].
